A KEGG organism pathway
Organism: Trachymyrmex cornetzi (Eukaryotes > Animals > Insects > Hymenoptera)
The steps and any description are KEGG's general ones. This genome's genes are matched to them by orthology.
Only part of this genome's gene assignments is listed here.

[Reaction sequence 1]
Step 1: GTP => Formamidopyrimidine nucleoside triphosphate. GTP + H2O <=> Formamidopyrimidine nucleoside triphosphate (R00428, EC 3.5.4.16). Catalysed by GTP cyclohydrolase IA: 108759491.
Step 2: Formamidopyrimidine nucleoside triphosphate => 2,5-Diaminopyrimidine nucleoside triphosphate. Formamidopyrimidine nucleoside triphosphate + H2O <=> 2,5-Diaminopyrimidine nucleoside triphosphate + Formate (R05046, EC 3.5.4.16). Catalysed by GTP cyclohydrolase IA: 108759491.
Step 3: 2,5-Diaminopyrimidine nucleoside triphosphate <=> 2,5-Diamino-6-(5'-triphosphoryl-3',4'-trihydroxy-2'-oxopentyl)-amino-4-oxopyrimidine (R05048, EC 3.5.4.16). Catalysed by GTP cyclohydrolase IA: 108759491.
Step 4: 2,5-Diamino-6-(5'-triphosphoryl-3',4'-trihydroxy-2'-oxopentyl)-amino-4-oxopyrimidine => 7,8-Dihydroneopterin 3'-triphosphate. 7,8-Dihydroneopterin 3'-triphosphate + H2O <=> 2,5-Diamino-6-(5'-triphosphoryl-3',4'-trihydroxy-2'-oxopentyl)-amino-4-oxopyrimidine (R04639, EC 3.5.4.16). Catalysed by GTP cyclohydrolase IA: 108759491.
Step 5: 7,8-Dihydroneopterin 3'-triphosphate => 6-Pyruvoyltetrahydropterin. 7,8-Dihydroneopterin 3'-triphosphate <=> 6-Pyruvoyltetrahydropterin + Triphosphate (R04286, EC 4.2.3.12). Catalysed by 6-pyruvoyltetrahydropterin/6-carboxytetrahydropterin synthase: purple (108763414).
Step 6: 6-Pyruvoyltetrahydropterin => Tetrahydrobiopterin. Tetrahydrobiopterin + 2 NADP+ <=> 6-Pyruvoyltetrahydropterin + 2 NADPH + 2 H+ (R08208, EC 1.1.1.153). Catalysed by sepiapterin reductase: Sptr (108770920).

[Reaction sequence 2 (genes listed for only part of it)]
Step 1: GTP => Formamidopyrimidine nucleoside triphosphate. Reaction R00428 (108759491), as in step 1 of reaction sequence 1.
Step 2: Formamidopyrimidine nucleoside triphosphate => 2,5-Diaminopyrimidine nucleoside triphosphate. Reaction R05046 (108759491), as in step 2 of reaction sequence 1.
Step 3: 2,5-Diaminopyrimidine nucleoside triphosphate => 2,5-Diamino-6-(5'-triphosphoryl-3',4'-trihydroxy-2'-oxopentyl)-amino-4-oxopyrimidine. Reaction R05048 (108759491), as in step 3 of reaction sequence 1.
Step 4: 2,5-Diamino-6-(5'-triphosphoryl-3',4'-trihydroxy-2'-oxopentyl)-amino-4-oxopyrimidine => 7,8-Dihydroneopterin 3'-triphosphate. Reaction R04639 (108759491), as in step 4 of reaction sequence 1.
Step 5: 7,8-Dihydroneopterin 3'-triphosphate => Dihydroneopterin phosphate. Reaction R04638.
Step 6: Dihydroneopterin phosphate => 7,8-Dihydroneopterin. Reaction R04621.
* Alternative to steps 5-6: 7,8-Dihydroneopterin 3'-triphosphate => 7,8-Dihydroneopterin. 7,8-Dihydroneopterin 3'-triphosphate + 3 H2O <=> 7,8-Dihydroneopterin + 3 Orthophosphate (R04620, EC 3.1.3.1). Catalysed by alkaline phosphatase: 108762308, 108768723.
Step 7: 7,8-Dihydroneopterin => 6-(Hydroxymethyl)-7,8-dihydropterin. Reaction R03504.
Step 8: 6-(Hydroxymethyl)-7,8-dihydropterin => 6-Hydroxymethyl-7,8-dihydropterin diphosphate. Reaction R03503.
Step 9: From the product of step 7: 6-(Hydroxymethyl)-7,8-dihydropterin => Dihydropteroate. Reaction R03066.
Step 10: From the product of step 8: 6-Hydroxymethyl-7,8-dihydropterin diphosphate => Dihydropteroate. Reaction R03067.
Step 11: Dihydropteroate => Dihydrofolate. ATP + Dihydropteroate + L-Glutamate <=> ADP + Orthophosphate + Dihydrofolate (R02237, EC 6.3.2.17). Catalysed by folylpolyglutamate synthase: Fpgs1 (108770808).
Step 12: Dihydrofolate <=> Tetrahydrofolate. Tetrahydrofolate + NAD+ <=> Dihydrofolate + NADH + H+ (R00936, EC 1.5.1.3). Catalysed by dihydrofolate reductase: Dhfr (108764175). Alternatively: Tetrahydrofolate + NADP+ <=> Dihydrofolate + NADPH + H+ (R00939, EC 1.5.1.3). Catalysed by dihydrofolate reductase: Dhfr.

[Reaction sequence 3 (genes listed for only part of it)]
Step 1: GTP => (8S)-3',8-Cyclo-7,8-dihydroguanosine 5'-triphosphate. GTP + S-Adenosyl-L-methionine + Reduced acceptor <=> (8S)-3',8-Cyclo-7,8-dihydroguanosine 5'-triphosphate + 5'-Deoxyadenosine + L-Methionine + Acceptor (R09394, EC 4.1.99.22). Catalysed by GTP 3',8-cyclase / cyclic pyranopterin monophosphate synthase: Mocs1 (108762858).
Step 2: (8S)-3',8-Cyclo-7,8-dihydroguanosine 5'-triphosphate => Precursor Z. (8S)-3',8-Cyclo-7,8-dihydroguanosine 5'-triphosphate + H2O <=> Precursor Z + Diphosphate (R11372, EC 4.6.1.17). Catalysed by GTP 3',8-cyclase / cyclic pyranopterin monophosphate synthase: Mocs1.
Step 3: Precursor Z => Molybdopterin. Precursor Z + 2 Thiocarboxy-[sulfur-carrier protein] <=> Molybdopterin + 2 Sulfur-carrier protein (R09395, EC 2.8.1.12). Catalysed by molybdopterin synthase catalytic subunit: Mocs2B (108768703).
Step 4: Molybdopterin => Adenylated molybdopterin. Reaction R09726.
Step 5: Adenylated molybdopterin => Molybdoenzyme molybdenum cofactor. Reaction R09735.

[Further reactions]
* 7,8-Dihydroneopterin 3'-triphosphate => 6-Carboxy-5,6,7,8-tetrahydropterin. 7,8-Dihydroneopterin 3'-triphosphate + H2O <=> 6-Carboxy-5,6,7,8-tetrahydropterin + Acetaldehyde + Triphosphate (R09959, EC 4.1.2.50). Catalysed by 6-pyruvoyltetrahydropterin/6-carboxytetrahydropterin synthase: purple.
* Dihydrofolate <=> Folate. Dihydrofolate + NAD+ <=> Folate + NADH + H+ (R02235, EC 1.5.1.3). Catalysed by dihydrofolate reductase: Dhfr.
* Folate => Tetrahydrofolate. Tetrahydrofolate + 2 NAD+ <=> Folate + 2 NADH + 2 H+ (R00937, EC 1.5.1.3). Catalysed by dihydrofolate reductase: Dhfr.
* Tetrahydrofolate <=> THF-L-glutamate. ATP + Tetrahydrofolate + L-Glutamate <=> ADP + Orthophosphate + THF-L-glutamate (R00942, EC 6.3.2.17). Catalysed by folylpolyglutamate synthase: Fpgs1.
* Folate => Tetrahydrofolate. Tetrahydrofolate + 2 NADP+ <=> Folate + 2 NADPH + 2 H+ (R00940, EC 1.5.1.3). Catalysed by dihydrofolate reductase: Dhfr.
* Dihydrofolate <=> Folate. Dihydrofolate + NADP+ <=> Folate + NADPH + H+ (R02236, EC 1.5.1.3). Catalysed by dihydrofolate reductase: Dhfr.
* 6-Pyruvoyltetrahydropterin => 6-Lactoyl-5,6,7,8-tetrahydropterin. 6-Lactoyl-5,6,7,8-tetrahydropterin + NADP+ <=> 6-Pyruvoyltetrahydropterin + NADPH + H+ (R04285, EC 1.1.1.21). Catalysed by aldehyde reductase: 108763706.
* 6-Lactoyl-5,6,7,8-tetrahydropterin => Tetrahydrobiopterin. Tetrahydrobiopterin + NADP+ <=> 6-Lactoyl-5,6,7,8-tetrahydropterin + NADPH + H+ (R01813, EC 1.1.1.153). Catalysed by sepiapterin reductase: Sptr.
* Tetrahydrobiopterin => 4a-Hydroxytetrahydrobiopterin. L-Phenylalanine + Tetrahydrobiopterin + Oxygen <=> L-Tyrosine + 4a-Hydroxytetrahydrobiopterin (R07211, EC 1.14.16.1). Catalysed by phenylalanine-4-hydroxylase: Hn (108766233).
* 4a-Hydroxytetrahydrobiopterin => Dihydrobiopterin. 4a-Hydroxytetrahydrobiopterin <=> Dihydrobiopterin + H2O (R04734, EC 4.2.1.96). Catalysed by 4a-hydroxytetrahydrobiopterin dehydratase: Pcd (108766115).
* Dihydrobiopterin <=> Tetrahydrobiopterin. Dihydrobiopterin + NADH + H+ <=> Tetrahydrobiopterin + NAD+ (R01793, EC 1.5.1.34). Catalysed by dihydropteridine reductase: Dhpr (108769938).
* Tetrahydrobiopterin => 4a-Hydroxytetrahydrobiopterin. L-Tyrosine + Tetrahydrobiopterin + Oxygen <=> 3,4-Dihydroxy-L-phenylalanine + 4a-Hydroxytetrahydrobiopterin (R07212, EC 1.14.16.2). Catalysed by tyrosine 3-monooxygenase: ple (108759795).
* Tetrahydrobiopterin => 4a-Hydroxytetrahydrobiopterin. L-Tryptophan + Tetrahydrobiopterin + Oxygen <=> 5-Hydroxy-L-tryptophan + 4a-Hydroxytetrahydrobiopterin (R07213, EC 1.14.16.4). Catalysed by tryptophan 5-monooxygenase: Trhn (108769348).
* Dihydrobiopterin <=> Tetrahydrobiopterin. Dihydrobiopterin + NADPH + H+ <=> Tetrahydrobiopterin + NADP+ (R01794, EC 1.5.1.34). Catalysed by dihydropteridine reductase: Dhpr.
* 7,8-Dihydrobiopterin => Tetrahydrobiopterin. Tetrahydrobiopterin + NADP+ <=> 7,8-Dihydrobiopterin + NADPH + H+ (R11765, EC 1.5.1.3). Catalysed by dihydrofolate reductase: Dhfr.
* Sepiapterin => 7,8-Dihydrobiopterin. 7,8-Dihydrobiopterin + NADP+ <=> Sepiapterin + NADPH + H+ (R02975, EC 1.1.1.153). Catalysed by sepiapterin reductase: Sptr.
* 6-Pyruvoyltetrahydropterin => 6-(1'-Hydroxy-2'-oxopropyl)-tetrahydropterin. 6-(1'-Hydroxy-2'-oxopropyl)-tetrahydropterin + NADP+ <=> 6-Pyruvoyltetrahydropterin + NADPH + H+ (R11763, EC 1.1.1.153). Catalysed by sepiapterin reductase: Sptr.
* 6-(1'-Hydroxy-2'-oxopropyl)-tetrahydropterin => Tetrahydrobiopterin. Tetrahydrobiopterin + NADP+ <=> 6-(1'-Hydroxy-2'-oxopropyl)-tetrahydropterin + NADPH + H+ (R11764, EC 1.1.1.21). Catalysed by aldehyde reductase: 108763706.
* Molybdoenzyme molybdenum cofactor => Thio-molybdenum cofactor. Molybdoenzyme molybdenum cofactor + L-Cysteine + Reduced acceptor + H+ <=> Thio-molybdenum cofactor + L-Alanine + H2O + Acceptor (R11583, EC 2.8.1.9). Catalysed by molybdenum cofactor sulfurtransferase: mal (108770374).
* THF-polyglutamate <=> THF-polyglutamate. ATP + THF-polyglutamate(n) + L-Glutamate <=> ADP + Orthophosphate + THF-polyglutamate(n+1) (R04241, EC 6.3.2.17). Catalysed by folylpolyglutamate synthase: Fpgs1.
* THF-polyglutamate => Tetrahydrofolate. THF-polyglutamate + (n-1) H2O <=> Tetrahydrofolate + (n-1) L-Glutamate (R04242, EC 3.4.19.9). Catalysed by gamma-glutamyl hydrolase: 108768085.

Name of this pathway: Folate biosynthesis - Trachymyrmex cornetzi
KEGG pathway tcz00790
Class: Metabolism > Metabolism of cofactors and vitamins

[Modules complete in this genome]
* Tetrahydrobiopterin biosynthesis, GTP => BH4 (M00842)
